Pathway: Pyrimidine metabolism - Draconibacterium halophilum
KEGG pathway drc00240
Organism: Draconibacterium halophilum (Prokaryotes > Bacteria > Bacteroidota > Draconibacterium)
The steps and any description are KEGG's general ones. This genome's genes are matched to them by orthology.
Only part of this genome's gene assignments is listed here.
Class: Metabolism > Nucleotide metabolism

[Reactions]
L-Glutamine => Carbamoyl phosphate. 2 ATP + L-Glutamine + HCO3- + H2O <=> 2 ADP + Orthophosphate + L-Glutamate + Carbamoyl phosphate (R00575, EC 6.3.5.5). Catalysed by carbamoyl-phosphate synthase large subunit: carB (G0Q07_18915); carbamoyl-phosphate synthase small subunit: carA (G0Q07_18920).
Carbamoyl phosphate => N-Carbamoyl-L-aspartate. Carbamoyl phosphate + L-Aspartate <=> Orthophosphate + N-Carbamoyl-L-aspartate (R01397, EC 2.1.3.2). Catalysed by aspartate carbamoyltransferase catalytic subunit: pyrB (G0Q07_10385); aspartate carbamoyltransferase regulatory subunit: G0Q07_10380.
Orotidine 5'-phosphate => UMP. Orotidine 5'-phosphate <=> UMP + CO2 (R00965, EC 4.1.1.23). Catalysed by orotidine-5'-phosphate decarboxylase: pyrF (G0Q07_19615).
dUTP => dUMP. dUTP + H2O <=> dUMP + Diphosphate (R02100, EC 3.6.1.23). Catalysed by dUTP diphosphatase: dut (G0Q07_01710).
Uracil => UMP. UMP + Diphosphate <=> Uracil + 5-Phospho-alpha-D-ribose 1-diphosphate (R00966, EC 2.4.2.9). Catalysed by uracil phosphoribosyltransferase: upp (G0Q07_03740).
UMP => Uridine. UMP + H2O <=> Uridine + Orthophosphate (R00963, EC 3.1.3.5). Catalysed by 5'/3'-nucleotidase: surE (G0Q07_16570).
dUMP => Deoxyuridine. dUMP + H2O <=> Deoxyuridine + Orthophosphate (R02102, EC 3.1.3.5). Catalysed by 5'/3'-nucleotidase: surE.
dTMP => Thymidine. dTMP + H2O <=> Thymidine + Orthophosphate (R01569, EC 3.1.3.5). Catalysed by 5'/3'-nucleotidase: surE.
dTTP => dTMP. dTTP + H2O <=> dTMP + Diphosphate (R11323, EC 3.6.1.-). Catalysed by nucleoside triphosphate pyrophosphatase: maf (G0Q07_14740).
UTP => UMP. UTP + H2O <=> UMP + Diphosphate (R00662, EC 3.6.1.-). Catalysed by nucleoside triphosphate pyrophosphatase: maf.
CTP => CMP. CTP + H2O <=> CMP + Diphosphate (R00515, EC 3.6.1.-). Catalysed by nucleoside triphosphate pyrophosphatase: maf.
CMP => Cytidine. CMP + H2O <=> Cytidine + Orthophosphate (R00511, EC 3.1.3.5). Catalysed by 5'/3'-nucleotidase: surE.
dCMP => dUMP. dCMP + H2O <=> dUMP + Ammonia (R01663, EC 3.5.4.12). Catalysed by dCMP deaminase: G0Q07_00960.
dCMP => Deoxycytidine. dCMP + H2O <=> Deoxycytidine + Orthophosphate (R01664, EC 3.1.3.5). Catalysed by 5'/3'-nucleotidase: surE.
Deoxycytidine => dCMP. ATP + Deoxycytidine <=> ADP + dCMP (R01666, EC 2.7.1.74). Catalysed by deoxyadenosine/deoxycytidine kinase: G0Q07_16955.
3'-UMP => Uridine. 3'-UMP + H2O <=> Uridine + Orthophosphate (R01877, EC 3.1.3.6). Catalysed by 5'/3'-nucleotidase: surE.
3'-CMP => Cytidine. 3'-CMP + H2O <=> Cytidine + Orthophosphate (R02370, EC 3.1.3.6). Catalysed by 5'/3'-nucleotidase: surE.
